2653933.3 (emmamglass/ProbioticsAndWomensHealth): Aminobenzoate degradation
Organism: Citrobacter telavivensis
11 reactions and 21 genes.
The model file names no subsystems; reactions are grouped by the subsystem or pathway that their identifiers have in BiGG, VMH, KEGG or MetaCyc, so a group may be only a fragment of its pathway.
Identifiers like cfd:CFNIH1_00710 are KEGG genes, often of other species, which seem to stand in for this genome's matching genes.

reaction | equation | compartment | EC | gene rule | PMID
rxn00921_c: 4-Hydroxybenzoate Carboxy-Lyase (Phenol-Forming) | 4-Hydroxybenzoate + H+ → Phenol + CO2 | cytosol | 4.1.1.61 | cfd:CFNIH1_00710 or cfar:CI104_19905 or cama:F384_12360 or cfar:CI104_19910 | -
rxn07623_c: 3-hydroxy-5-oxohexanoyl-CoA:acetate CoA-transferase | 3-Hydroxy-5-oxohexanoate + Acetyl-CoA ⇌ 3-Hydroxy-5-oxohexanoyl-CoA + Acetate | cytosol | 2.8.3.-, 2.8.3.8 | cfar:CI104_12055 or cama:F384_18575 or cama:F384_18580 or cama:F384_11925 or cama:F384_11920 | -
rxn01034_c: Benzoyl phosphate phosphohydrolase | Benzoyl phosphate + H2O → Phosphate + H+ + Benzoate | cytosol | 3.6.1.7 | pecq:AD017_30410 or cama:F384_04630 | -
rxn02809_c: anthranilyl-CoA,NADH:oxygen oxidoreductase (de-aromatizing) | Anthranilyl-CoA + 2 NADPH + O2 + 2 H+ → 2-Amino-5-oxo-cyclohex-1-enecarboxy-CoA + H2O + 2 NADP | cytosol | 1.14.13.40 | serw:FY030_15410 or mid:MIP_00169 | -
rxn02808_c: anthranilyl-CoA,NADH:oxygen oxidoreductase (de-aromatizing) | 2 NADH + O2 + 2 H+ + Anthranilyl-CoA → 2-Amino-5-oxo-cyclohex-1-enecarboxy-CoA + H2O + 2 NAD | cytosol | 1.14.13.40 | serw:FY030_15410 or mid:MIP_00169 | -
rxn27618_c: 4-Nitrophenylphosphatase | 4-Nitrophenyl phosphate + H2O ⇌ PNP + Phosphate | cytosol | 3.1.3.1, 3.1.3.2, 3.1.3.41 | spn:SP_1407 | -
rxn03869_c: Acylamide aminohydrolase | Benzamide + H2O → NH3 + Benzoate | cytosol | 3.5.1.4 | lagg:B0E33_10030 or vei:Veis_0353 or cama:F384_01140 | -
rxn07479_c: (S)-2-Hydroxy-2-Phenylacetate:Acceptor 2-Oxidoreductase | (S)-Mandelate + FMN ⇌ FMNH2 + Benzoylformate | cytosol | 1.1.99.31 | bhm:D558_0941 | -
rxn01294_c: Benzoylformate Carboxy-Lyase (Benzaldehyde-Forming) | Benzoylformate + H+ → Benzaldehyde + CO2 | cytosol | 4.1.1.7 | - | -
rxn03969_c: vanillin:NAD oxidoreductase | H2O + NAD + Vanillin ⇌ Vanillate + NADH + 2 H+ | cytosol | 1.2.1.67 | phr:C6569_00880 or pstg:E8M01_18255 | -
rxn07541_c: rxn07541 | o-Nitrobenzoate + 2 NADPH + 2 H+ ⇌ o-Hydroxylaminobenzoate + H2O + 2 NADP | cytosol | 1.7.1.- | ag:BAF56676 | -